A KEGG organism pathway
Organism: Chromobacterium paludis (Prokaryotes > Bacteria > Betaproteobacteria > Chromobacterium)
Derived from the reference map by orthology, which does not show that the pathway is active here.

[Reaction sequence 1 (genes listed for only part of it)]
1. Tetrahydrofolate <=> 5,10-Methylenetetrahydrofolate. 5,10-Methylenetetrahydrofolate + Glycine + H2O <=> Tetrahydrofolate + L-Serine (R00945, EC 2.1.2.1). Catalysed by glycine hydroxymethyltransferase: FYK34_01855.
2. 5,10-Methylenetetrahydrofolate <=> 5,10-Methenyltetrahydrofolate. 5,10-Methylenetetrahydrofolate + NADP+ <=> 5,10-Methenyltetrahydrofolate + NADPH (R01220, EC 1.5.1.5). Catalysed by methylenetetrahydrofolate dehydrogenase (NADP+) / methenyltetrahydrofolate cyclohydrolase: folD (FYK34_04795).
3. 5,10-Methenyltetrahydrofolate <=> 10-Formyltetrahydrofolate. 5,10-Methenyltetrahydrofolate + H2O <=> 10-Formyltetrahydrofolate + H+ (R01655, EC 3.5.4.9). Catalysed by methylenetetrahydrofolate dehydrogenase (NADP+) / methenyltetrahydrofolate cyclohydrolase: folD.
4. 10-Formyltetrahydrofolate <=> Tetrahydrofolate. Reaction R00943. No gene is listed for this step.

[Further reactions]
* 5-Methyltetrahydrofolate <=> Tetrahydrofolate. 5-Methyltetrahydrofolate + L-Homocysteine <=> Tetrahydrofolate + L-Methionine (R00946, EC 2.1.1.13). Catalysed by 5-methyltetrahydrofolate--homocysteine methyltransferase: metH (FYK34_17385).
* Tetrahydrofolate <=> 5,10-Methylenetetrahydrofolate. [Protein]-S8-aminomethyldihydrolipoyllysine + Tetrahydrofolate <=> Dihydrolipoylprotein + 5,10-Methylenetetrahydrofolate + Ammonia (R04125, EC 2.1.2.10). Catalysed by glycine cleavage system T protein (aminomethyltransferase): gcvT (FYK34_11580).
* 5,10-Methylenetetrahydrofolate <=> Dihydrofolate. dUMP + 5,10-Methylenetetrahydrofolate <=> Dihydrofolate + dTMP (R02101, EC 2.1.1.45). Catalysed by thymidylate synthase: FYK34_00880.
* Dihydrofolate <=> Tetrahydrofolate. Tetrahydrofolate + NAD+ <=> Dihydrofolate + NADH + H+ (R00936, EC 1.5.1.3). Catalysed by dihydrofolate reductase: FYK34_00885.
* Dihydrofolate <=> Tetrahydrofolate. Tetrahydrofolate + NADP+ <=> Dihydrofolate + NADPH + H+ (R00939, EC 1.5.1.3). Catalysed by dihydrofolate reductase: FYK34_00885.
* 5,10-Methylenetetrahydrofolate => 5-Methyltetrahydrofolate. 5-Methyltetrahydrofolate + NAD+ <=> 5,10-Methylenetetrahydrofolate + NADH + H+ (R07168, EC 1.5.1.54). Catalysed by methylenetetrahydrofolate reductase (NADH): metF (FYK34_00500).
* 5,10-Methenyltetrahydrofolate => Folinic acid. Folinic acid <=> 5,10-Methenyltetrahydrofolate + H2O (R02300, EC 2.1.2.10). Catalysed by glycine cleavage system T protein (aminomethyltransferase): gcvT.
* Folinic acid => 5,10-Methenyltetrahydrofolate. ATP + Folinic acid + H+ <=> ADP + Orthophosphate + 5,10-Methenyltetrahydrofolate (R02301, EC 6.3.3.2). Catalysed by 5-formyltetrahydrofolate cyclo-ligase: FYK34_16130.
* 5,10-Methenyltetrahydrofolate => Tetrahydrofolate. 5'-Phosphoribosylglycinamide + 5,10-Methenyltetrahydrofolate + H2O <=> 5'-Phosphoribosyl-N-formylglycinamide + Tetrahydrofolate (R04326, EC 2.1.2.2). Catalysed by phosphoribosylglycinamide formyltransferase 1: FYK34_12540.
* 10-Formyltetrahydrofolate => Tetrahydrofolate. 10-Formyltetrahydrofolate + H2O <=> Formate + Tetrahydrofolate (R00944, EC 3.5.1.10). Catalysed by formyltetrahydrofolate deformylase: purU (FYK34_04800).
* 10-Formyltetrahydrofolate => Tetrahydrofolate. L-Methionyl-tRNA + 10-Formyltetrahydrofolate <=> Tetrahydrofolate + N-Formylmethionyl-tRNA (R03940, EC 2.1.2.9). Catalysed by methionyl-tRNA formyltransferase: FYK34_08325, FYK34_15200, FYK34_18935.
* 10-Formyltetrahydrofolate <=> Tetrahydrofolate. 10-Formyltetrahydrofolate + 5'-Phosphoribosylglycinamide <=> Tetrahydrofolate + 5'-Phosphoribosyl-N-formylglycinamide (R04325, EC 2.1.2.2). Catalysed by phosphoribosylglycinamide formyltransferase 1: FYK34_12540.
* 10-Formyltetrahydrofolate <=> Tetrahydrofolate. 10-Formyltetrahydrofolate + 1-(5'-Phosphoribosyl)-5-amino-4-imidazolecarboxamide <=> Tetrahydrofolate + 1-(5'-Phosphoribosyl)-5-formamido-4-imidazolecarboxamide (R04560, EC 2.1.2.3). Catalysed by phosphoribosylaminoimidazolecarboxamide formyltransferase / IMP cyclohydrolase: purH (FYK34_15935).
* Folate => Tetrahydrofolate. Tetrahydrofolate + 2 NAD+ <=> Folate + 2 NADH + 2 H+ (R00937, EC 1.5.1.3). Catalysed by dihydrofolate reductase: FYK34_00885.
* Folate => Tetrahydrofolate. Tetrahydrofolate + 2 NADP+ <=> Folate + 2 NADPH + 2 H+ (R00940, EC 1.5.1.3). Catalysed by dihydrofolate reductase: FYK34_00885.
* Folate <=> Dihydrofolate. Dihydrofolate + NAD+ <=> Folate + NADH + H+ (R02235, EC 1.5.1.3). Catalysed by dihydrofolate reductase: FYK34_00885.
* Folate <=> Dihydrofolate. Dihydrofolate + NADP+ <=> Folate + NADPH + H+ (R02236, EC 1.5.1.3). Catalysed by dihydrofolate reductase: FYK34_00885.

The pathway described above: One carbon pool by folate - Chromobacterium paludis
KEGG pathway chrm00670
Class: Metabolism > Metabolism of cofactors and vitamins

[Modules complete in this genome]
* Tetrahydrofolate biosynthesis, GTP => THF (M00126)
* Glycine cleavage system (M00621)
